# Pentose phosphate pathway - Tepidibacter aestuarii
KEGG pathway teb00030
Organism: Tepidibacter aestuarii (Prokaryotes > Bacteria > Clostridia > Tepidibacter)
Projected from a reference pathway through KEGG orthologs, so not all of it need apply to this organism.
Class: Metabolism > Carbohydrate metabolism

[Pentose phosphate pathway, non-oxidative phase, fructose-6P => ribose-5P (module M00007, complete in this genome)]
1) D-Fructose 6-phosphate + D-Glyceraldehyde 3-phosphate <=> D-Erythrose 4-phosphate + D-Xylulose 5-phosphate (R01067, EC 2.2.1.1). Catalysed by transketolase: T8CH_3133, T8CH_3134.
2) D-Erythrose 4-phosphate + D-Fructose 6-phosphate <=> Sedoheptulose 7-phosphate + D-Glyceraldehyde 3-phosphate. Sedoheptulose 7-phosphate + D-Glyceraldehyde 3-phosphate <=> D-Erythrose 4-phosphate + D-Fructose 6-phosphate (R08575, EC 2.2.1.2). Catalysed by transaldolase: tal (T8CH_3178).
3) Sedoheptulose 7-phosphate + D-Glyceraldehyde 3-phosphate <=> D-Ribose 5-phosphate + D-Xylulose 5-phosphate (R01641, EC 2.2.1.1). Catalysed by transketolase: T8CH_3133, T8CH_3134.
4) D-Xylulose 5-phosphate <=> D-Ribulose 5-phosphate. D-Ribulose 5-phosphate <=> D-Xylulose 5-phosphate (R01529, EC 5.1.3.1). Catalysed by ribulose-phosphate 3-epimerase: rpe (T8CH_1044).
5) D-Ribulose 5-phosphate <=> D-Ribose 5-phosphate. D-Ribose 5-phosphate <=> D-Ribulose 5-phosphate (R01056, EC 5.3.1.6). Catalysed by ribose 5-phosphate isomerase B: rpiB (T8CH_3162).

[Pentose phosphate pathway (Pentose phosphate cycle) (module M00004, partly present)]
1) beta-D-Glucose 6-phosphate => D-Glucono-1,5-lactone 6-phosphate. Reaction R02736 or R10907. No gene is listed for this step.
2) D-Glucono-1,5-lactone 6-phosphate => 6-Phospho-D-gluconate. Reaction R02035. No gene is listed for this step.
3) 6-Phospho-D-gluconate => D-Ribulose 5-phosphate. Reaction R01528 or R10221. No gene is listed for this step.
4) D-Ribulose 5-phosphate <=> D-Xylulose 5-phosphate. Reaction R01529 (rpe), as in step 4 of module M00007.
5) From the product of step 3: D-Ribulose 5-phosphate <=> D-Ribose 5-phosphate. Reaction R01056 (rpiB), as in step 5 of module M00007.
6) D-Ribose 5-phosphate + D-Xylulose 5-phosphate <=> Sedoheptulose 7-phosphate + D-Glyceraldehyde 3-phosphate. Reaction R01641 (T8CH_3133, T8CH_3134), as in step 3 of module M00007.
7) Sedoheptulose 7-phosphate + D-Glyceraldehyde 3-phosphate <=> D-Erythrose 4-phosphate + D-Fructose 6-phosphate. Reaction R08575 (tal), as in step 2 of module M00007.
8) D-Erythrose 4-phosphate + D-Xylulose 5-phosphate <=> D-Fructose 6-phosphate + D-Glyceraldehyde 3-phosphate. Reaction R01067 (T8CH_3133, T8CH_3134), as in step 1 of module M00007.
9) D-Fructose 6-phosphate <=> alpha-D-Glucose 6-phosphate. alpha-D-Glucose 6-phosphate <=> D-Fructose 6-phosphate (R13199, EC 5.3.1.9). Catalysed by glucose-6-phosphate isomerase: pgi (T8CH_2800).
10) alpha-D-Glucose 6-phosphate <=> beta-D-Glucose 6-phosphate (R02739, EC 5.3.1.9). Catalysed by glucose-6-phosphate isomerase: pgi.

[Formaldehyde assimilation, ribulose monophosphate pathway (module M00345, partly present)]
1) D-Ribulose 5-phosphate + Formaldehyde <=> D-arabino-Hex-3-ulose 6-phosphate. Reaction R05338. No gene is listed for this step.
2) D-arabino-Hex-3-ulose 6-phosphate <=> D-Fructose 6-phosphate. Reaction R05339. No gene is listed for this step.
3) D-Fructose 6-phosphate => D-Fructose 1,6-bisphosphate. ATP + D-Fructose 6-phosphate <=> ADP + D-Fructose 1,6-bisphosphate (R00756, EC 2.7.1.11). Catalysed by 6-phosphofructokinase 1: pfkA (T8CH_2970).
4) D-Fructose 1,6-bisphosphate <=> D-Glyceraldehyde 3-phosphate. D-Fructose 1,6-bisphosphate <=> Glycerone phosphate + D-Glyceraldehyde 3-phosphate (R01068, EC 4.1.2.13). Catalysed by fructose-bisphosphate aldolase, class II: fbaA (T8CH_0395), fbaA (T8CH_0396).

[Further reactions]
  D-Ribose 5-phosphate <=> 5-Phospho-alpha-D-ribose 1-diphosphate. ATP + D-Ribose 5-phosphate <=> AMP + 5-Phospho-alpha-D-ribose 1-diphosphate (R01049, EC 2.7.6.1). Catalysed by ribose-phosphate pyrophosphokinase: prs (T8CH_3270).
  D-Fructose 1,6-bisphosphate => D-Fructose 6-phosphate. D-Fructose 1,6-bisphosphate + H2O <=> D-Fructose 6-phosphate + Orthophosphate (R00762, EC 3.1.3.11). Catalysed by fructose-1,6-bisphosphatase II: glpX (T8CH_3173), glpX (T8CH_3174).
  alpha-D-Glucose 6-phosphate <=> beta-D-Fructose 6-phosphate (R02740, EC 5.3.1.9). Catalysed by glucose-6-phosphate isomerase: pgi.
  D-Ribose <=> D-Ribose 5-phosphate. ATP + D-Ribose <=> ADP + D-Ribose 5-phosphate (R01051, EC 2.7.1.15). Catalysed by ribokinase: rbsK (T8CH_2382).
  alpha-D-Ribose 1-phosphate <=> D-Ribose 5-phosphate (R01057, EC 5.4.2.2, 5.4.2.7). Catalysed by phosphoglucomutase: pgcA (T8CH_3241); phosphopentomutase: deoB (T8CH_1104).
  2-Deoxy-D-ribose 1-phosphate <=> 2-Deoxy-D-ribose 5-phosphate (R02749, EC 5.4.2.7). Catalysed by phosphopentomutase: deoB.
  2-Deoxy-D-ribose 5-phosphate <=> D-Glyceraldehyde 3-phosphate. 2-Deoxy-D-ribose 5-phosphate <=> D-Glyceraldehyde 3-phosphate + Acetaldehyde (R01066, EC 4.1.2.4). Catalysed by deoxyribose-phosphate aldolase: deoC (T8CH_2203).
  Deoxyribose <=> 2-Deoxy-D-ribose 5-phosphate. 2-Deoxy-D-ribose 5-phosphate + ADP <=> Deoxyribose + ATP (R02750, EC 2.7.1.15). Catalysed by ribokinase: rbsK.

[Modules complete in this genome]
  PRPP biosynthesis, ribose-5P => PRPP (M00005)
  Pentose phosphate pathway, non-oxidative phase, fructose-6P => ribose-5P (M00007)
